D-Glutamine and D-Glutamate Metabolism (SMP0384000)

Organism: Escherichia coli str. K-12 substr. DH10B
Category: Metabolite Pathway / Metabolic
Propagated by homology from SMP0000792

Summary:
L-Glutamine is transported into the cytoplasm through a glutamine ABC transporter. Once inside, L-glutamine is metabolized with glutaminase to produce an L-glutamic acid. This process can be reversed through a glutamine synthetase resulting in L-glutamine. L-glutamic acid can also be transported into the cytoplasm through various methods: a glutamate/aspartate:H+ symporter GltP, a glutamate:sodium symporter, or a glutamate/aspartate ABC transporter. L-Glutamic acid can proceed to L-glutamate metabolism or it can undergo a reversible reaction through a glutamate racemase resulting in D-glutamic acid. This compound can also be obtained from D-glutamine interacting with a glutaminase. D-Glutamic acid reacts with UDP-N-acetylmuramoyl-L-alanine through an ATP-driven UDP-N-acetylmuramoylalanine-D-glutamate ligase resulting in a UDP-N-acetylmuramoyl-L-alanyl-D-glutamate which is then integrated into peptidoglycan biosynthesis. UDP-N-acetylmuramoyl-L-alanine comes from the amino sugar and nucleotide sugar metabolism product, UDP-N-acetylmuraminate which reacts with L-alanine through an ATP-driven UDP-N-acetylmuramate-L-alanine ligase.

Reactions among these elements:
1. Adenosine triphosphate + L-Glutamic acid + Ammonia => Adenosine diphosphate + Phosphate + L-Glutamine; catalyst: Glutamine synthetase
2. Adenosine triphosphate + L-Glutamine + Ammonia => Adenosine diphosphate + Phosphate + L-Glutamine; catalyst: glutamine synthetase
3. L-Glutamic acid + Adenosine triphosphate + Ammonium => L-Glutamine + Hydrogen Ion + Adenosine diphosphate + Phosphate; catalyst: glutamine synthetase
4. L-Glutamic acid <=> D-Glutamic acid; catalyst: glutamate racemase

Proteins:
glutaminase 2; glutaminase 1; Proton glutamate symport protein; Sodium/glutamate symport carrier protein; UDP-N-acetylmuramoylalanine--D-glutamate ligase; Glutamine synthetase; Glutamate racemase; UDP-N-acetylmuramate--L-alanine ligase; Glutamine transport ATP-binding protein glnQ; Glutamine transport system permease protein glnP; Glutamine-binding periplasmic protein; Glutamate/aspartate transport ATP-binding protein gltL; Glutamate/aspartate transport system permease protein gltK; Glutamate/aspartate transport system permease protein gltJ; Glutamate/aspartate periplasmic-binding protein

Genes in the diagram:
glsB, glsA, gltP, gltS, murD, glnA, murI, murC, glnQ, glnP, glnH, gltL, gltK, gltJ, gltI

Compounds and other labels in the diagram:
Adenosine diphosphate; Adenosine tetraphosphate; Adenosine triphosphate; Ammonia; Ammonium; D-Glutamic acid; D-Glutamine; Hydrogen Ion; L-Alanine; L-Glutamic acid; L-Glutamine; Phosphate; Sodium; UDP-N-acetylmuraminate; UDP-N-acetylmuramoyl-L-alanine; UDP-N-acetylmuramoyl-L-alanyl-D-glutamate; UDP-N-acetylmuramoylalanine--D-glutamate ligase; Water

References:
PMID 2179861, PMID 2129548, PMID 1630901, PMID 9097039, PMID 9278503, PMID 16738553, PMID 18723842, PMID 2882477, PMID 6134228, PMID 2858855, PMID 1355768, PMID 8098327, PMID 7028991, PMID 2197603, PMID 3027504, PMID 8905232